One subsystem of Gut microbiome atlas model msp_0559, a genome-scale metabolic model of unclassified Lachnoclostridium (metagenomic species pangenome msp_0559): 17 reactions.
The model file names no subsystems; reactions are grouped by the subsystem or pathway that their identifiers have in BiGG, VMH, KEGG or MetaCyc, so a group may be only a fragment of its pathway.

1. Hexosaminidase, EC 3.2.1.52
   H2O + Chitobiose -> 2 N-Acetyl-D-glucosamine  (cytosol)

2. Protein-N(pai)-phosphohistidine:sugar N(pai)-phosphotransferase, EC 2.7.1.69
   H+ + N-Acetyl-D-glucosamine + Protein N-pros-phosphohistidine -> N-Acetyl-D-glucosamine 6-phosphate + Protein histidine  (cytosol)

3. N-Acetyl-D-glucosamine-6-phosphate amidohydrolase, EC 3.5.1.25
   H2O + N-Acetyl-D-glucosamine 6-phosphate -> Acetate + D-Glucosamine phosphate  (cytosol)

4. D-Glucosamine-6-phosphate ketol-isomerase(deaminating), EC 3.5.99.6
   H2O + D-Glucosamine phosphate <-> NH3 + D-fructose-6-phosphate  (cytosol)

5. D-Glucosamine 1-phosphate 1,6-phosphomutase, EC 5.4.2.10, 5.4.2.2
   D-Glucosamine1-phosphate <-> D-Glucosamine phosphate  (cytosol)

6. Protein-N(pai)-phosphohistidine:sugar N(pai)-phosphotransferase, EC 2.7.1.69
   N-Acetylmuramate + Protein N-pros-phosphohistidine <-> Protein histidine + MurNAc 6-phosphate  (cytosol)

7. CDPglucose 4,6-hydro-lyase, EC 4.2.1.45
   CDP-glucose -> H2O + CDP-4-dehydro-6-deoxy-D-glucose  (cytosol)

8. CDP-4-dehydro-3,6-dideoxy-D-glucose:NAD+ 3-oxydoreductase, EC 1.17.1.1
   NADH + H+ + CDP-4-dehydro-6-deoxy-D-glucose -> H2O + NAD + CDP-4-dehydro-3,6-dideoxy-D-glucose  (cytosol)

9. CDP-4-dehydro-3,6-dideoxy-D-glucose:NADP+ 3-oxydoreductase, EC 1.17.1.1
   NADPH + H+ + CDP-4-dehydro-6-deoxy-D-glucose -> H2O + NADP + CDP-4-dehydro-3,6-dideoxy-D-glucose  (cytosol)

10. Acetyl-CoA:D-glucosamine-1-phosphate N-acetyltransferase, EC 2.3.1.157, 2.3.1.4
   Acetyl-CoA + D-Glucosamine1-phosphate -> CoA + H+ + N-Acetyl-D-glucosamine1-phosphate  (cytosol)

11. UTP:N-acetyl-alpha-D-glucosamine-1-phosphate uridylyltransferase, EC 2.7.7.23
   UTP + N-Acetyl-D-glucosamine1-phosphate <-> PPi + UDP-N-acetylglucosamine  (cytosol)

12. UDP-N-acetyl-D-glucosamine 4-epimerase, EC 5.1.3.7
   UDP-N-acetylglucosamine <-> UDP-N-acetyl-D-galactosamine  (cytosol)

13. UDP-N-acetyl-D-glucosamine 2-epimerase, EC 5.1.3.14
   UDP-N-acetylglucosamine <-> UDP-N-acetyl-D-mannosamine  (cytosol)

14. rxn01953, EC 3.1.4.-, 5.1.3.14
   H2O + UDP-N-acetyl-D-mannosamine -> UDP + N-Acetyl-D-mannosamine  (cytosol)

15. Phosphoenolpyruvate:UDP-N-acetyl-D-glucosamine, EC 2.5.1.7
   UDP-N-acetylglucosamine + Phosphoenolpyruvate <-> Phosphate + H+ + UDP-N-acetylglucosamine enolpyruvate  (cytosol)

16. UDP-N-acetylmuramate:NADP+ oxidoreductase, EC 1.1.1.158
   NADH + H+ + UDP-N-acetylglucosamine enolpyruvate -> NAD + UDP-MurNAc  (cytosol)

17. UDP-N-acetylmuramate:NADP+ oxidoreductase, EC 1.1.1.158
   NADPH + H+ + UDP-N-acetylglucosamine enolpyruvate -> NADP + UDP-MurNAc  (cytosol)

Subsystem: Amino sugar and nucleotide sugar metabolism